# Aminoacyl-tRNA biosynthesis - Lolium perenne (perennial ryegrass)
KEGG pathway lper00970
Organism: Lolium perenne (perennial ryegrass) (Eukaryotes > Plants > Monocots > Grass family)
Derived from the reference map by orthology, which does not show that the pathway is active here.
Class: Genetic Information Processing > Translation

Reactions:
- L-Tyrosine => L-Tyrosyl-tRNA(Tyr). ATP + L-Tyrosine + tRNA(Tyr) <=> AMP + Diphosphate + L-Tyrosyl-tRNA(Tyr) (R02918, EC 6.1.1.1). Catalysed by tyrosyl-tRNA synthetase: 127292397, 127292404, 127292405, 127292406, 127292407, 127300097, 127301856, 127306067, 127306071, 127310062, 127310102, 127310520, 127314784, 127329109, 127339006, 127340572.
- L-Alanine => L-Alanyl-tRNA. ATP + L-Alanine + tRNA(Ala) <=> AMP + Diphosphate + L-Alanyl-tRNA (R03038, EC 6.1.1.7). Catalysed by alanyl-tRNA synthetase: 127303588, 127317441.
- L-Arginine => L-Arginyl-tRNA(Arg). ATP + L-Arginine + tRNA(Arg) <=> AMP + Diphosphate + L-Arginyl-tRNA(Arg) (R03646, EC 6.1.1.19). Catalysed by arginyl-tRNA synthetase: 127292551, 127301865, 127331223.
- L-Asparagine => L-Asparaginyl-tRNA(Asn). ATP + L-Asparagine + tRNA(Asn) <=> AMP + Diphosphate + L-Asparaginyl-tRNA(Asn) (R03648, EC 6.1.1.22). Catalysed by asparaginyl-tRNA synthetase: 127291921, 127324181, 127333700, 127346132, 127347881.
- L-Asparaginyl-tRNA(Asn) => L-Aspartyl-tRNA(Asn). L-Asparaginyl-tRNA(Asn) + L-Glutamate + Orthophosphate + ADP <=> L-Aspartyl-tRNA(Asn) + L-Glutamine + ATP + H2O (R04212, EC 6.3.5.6). Catalysed by aspartyl-tRNA(Asn)/glutamyl-tRNA(Gln) amidotransferase subunit A: 127336941; aspartyl-tRNA(Asn)/glutamyl-tRNA(Gln) amidotransferase subunit B: 127302050, 127334093; aspartyl-tRNA(Asn)/glutamyl-tRNA(Gln) amidotransferase subunit C: 127293630.
- L-Cysteine => L-Cysteinyl-tRNA(Cys). ATP + L-Cysteine + tRNA(Cys) <=> AMP + Diphosphate + L-Cysteinyl-tRNA(Cys) (R03650, EC 6.1.1.16). Catalysed by cysteinyl-tRNA synthetase: 127296663, 127299422, 127302913.
- L-Glutamine => Glutaminyl-tRNA. ATP + L-Glutamine + tRNA(Gln) <=> AMP + Diphosphate + Glutaminyl-tRNA (R03652, EC 6.1.1.18). Catalysed by glutaminyl-tRNA synthetase: 127306307, 127341565.
- Glutaminyl-tRNA => L-Glutamyl-tRNA(Gln). Glutaminyl-tRNA + L-Glutamate + Orthophosphate + ADP <=> L-Glutamyl-tRNA(Gln) + L-Glutamine + ATP + H2O (R03905, EC 6.3.5.7). Catalysed by aspartyl-tRNA(Asn)/glutamyl-tRNA(Gln) amidotransferase subunit A: 127336941; aspartyl-tRNA(Asn)/glutamyl-tRNA(Gln) amidotransferase subunit B: 127302050, 127334093; aspartyl-tRNA(Asn)/glutamyl-tRNA(Gln) amidotransferase subunit C: 127293630.
- Glycine => Glycyl-tRNA(Gly). ATP + Glycine + tRNA(Gly) <=> AMP + Diphosphate + Glycyl-tRNA(Gly) (R03654, EC 6.1.1.14). Catalysed by glycyl-tRNA synthetase: 127316558, 127334372; glycyl-tRNA synthetase: 127311714.
- L-Histidine => L-Histidyl-tRNA(His). ATP + L-Histidine + tRNA(His) <=> AMP + Diphosphate + L-Histidyl-tRNA(His) (R03655, EC 6.1.1.21). Catalysed by histidyl-tRNA synthetase: 127313871, 127334515, 127348407.
- L-Isoleucine => L-Isoleucyl-tRNA(Ile). ATP + L-Isoleucine + tRNA(Ile) <=> AMP + Diphosphate + L-Isoleucyl-tRNA(Ile) (R03656, EC 6.1.1.5). Catalysed by isoleucyl-tRNA synthetase: 127305359, 127305746.
- L-Leucine => L-Leucyl-tRNA. ATP + L-Leucine + tRNA(Leu) <=> AMP + Diphosphate + L-Leucyl-tRNA (R03657, EC 6.1.1.4). Catalysed by leucyl-tRNA synthetase: 127309614, 127314419, 127340843, 127342143.
- L-Lysine => L-Lysyl-tRNA. ATP + L-Lysine + tRNA(Lys) <=> AMP + Diphosphate + L-Lysyl-tRNA (R03658, EC 6.1.1.6). Catalysed by lysyl-tRNA synthetase, class II: 127293342, 127307053, 127323295.
- L-Methionine => L-Methionyl-tRNA. ATP + L-Methionine + tRNA(Met) <=> AMP + Diphosphate + L-Methionyl-tRNA (R03659, EC 6.1.1.10). Catalysed by methionyl-tRNA synthetase: 127296489, 127296565.
- L-Methionyl-tRNA + 10-Formyltetrahydrofolate <=> Tetrahydrofolate + N-Formylmethionyl-tRNA (R03940, EC 2.1.2.9). Catalysed by methionyl-tRNA formyltransferase: 127343396, 127343398.
- L-Phenylalanine => L-Phenylalanyl-tRNA(Phe). ATP + L-Phenylalanine + tRNA(Phe) <=> AMP + Diphosphate + L-Phenylalanyl-tRNA(Phe) (R03660, EC 6.1.1.20). Catalysed by phenylalanyl-tRNA synthetase alpha chain: 127299404, 127305901; phenylalanyl-tRNA synthetase beta chain: 127321461.
- L-Proline => L-Prolyl-tRNA(Pro). ATP + L-Proline + tRNA(Pro) <=> AMP + Diphosphate + L-Prolyl-tRNA(Pro) (R03661, EC 6.1.1.15). Catalysed by prolyl-tRNA synthetase: 127300725, 127317398, 127333883, 127342956.
- L-Serine => L-Seryl-tRNA(Ser). ATP + L-Serine + tRNA(Ser) <=> AMP + Diphosphate + L-Seryl-tRNA(Ser) (R03662, EC 6.1.1.11). Catalysed by seryl-tRNA synthetase: 127295303, 127297129, 127299689, 127309970, 127331364.
- L-Threonine => L-Threonyl-tRNA(Thr). ATP + L-Threonine + tRNA(Thr) <=> AMP + Diphosphate + L-Threonyl-tRNA(Thr) (R03663, EC 6.1.1.3). Catalysed by threonyl-tRNA synthetase: 127306396, 127308912, 127316682, 127341796.
- L-Tryptophan => L-Tryptophanyl-tRNA(Trp). ATP + L-Tryptophan + tRNA(Trp) <=> AMP + Diphosphate + L-Tryptophanyl-tRNA(Trp) (R03664, EC 6.1.1.2). Catalysed by tryptophanyl-tRNA synthetase: 127299372, 127343812.
- L-Valine => L-Valyl-tRNA(Val). ATP + L-Valine + tRNA(Val) <=> AMP + Diphosphate + L-Valyl-tRNA(Val) (R03665, EC 6.1.1.9). Catalysed by valyl-tRNA synthetase: 127305570, 127325823, 127333861, 127341692.
- L-Aspartate => L-Aspartyl-tRNA(Asp). tRNA(Asp) + L-Aspartate + ATP <=> L-Aspartyl-tRNA(Asp) + Diphosphate + AMP (R05577, EC 6.1.1.12). Catalysed by aspartyl-tRNA synthetase: 127341350; aspartyl-tRNA synthetase: 127300269, 127309554, 127336501, 127341665.
- L-Glutamate => L-Glutamyl-tRNA(Glu). tRNA(Glu) + L-Glutamate + ATP <=> L-Glutamyl-tRNA(Glu) + Diphosphate + AMP (R05578, EC 6.1.1.17). Catalysed by glutamyl-tRNA synthetase: 127307298, 127308683, 127342462.
- L-Serine => L-Seryl-tRNA(Sec). ATP + L-Serine + tRNA(Sec) <=> AMP + Diphosphate + L-Seryl-tRNA(Sec) (R08218, EC 6.1.1.11). Catalysed by seryl-tRNA synthetase: 127295303, 127297129, 127299689, 127309970, 127331364.

Other genes on the map:
- trnN-GUU (5696580): tRNA Asn [K14220]
- trnN-GUU (5696597): tRNA Asn [K14220]
- trnD-GUC (5696581): tRNA Asp [K14221]
- trnC-GCA (5696559): tRNA Cys [K14222]
- trnQ-UUG (5696614): tRNA Gln [K14223]
- trnE-UUC (5696573): tRNA Glu [K14224]
- trnH-GUG (5696548): tRNA His [K14226]
- trnH-GUG (5696629): tRNA His [K14226]
- trnI-GAU (5696543): tRNA Ile [K14227]
- trnI-GAU (5696634): tRNA Ile [K14227]
- trnF-GAA (5696545): tRNA Phe [K14231]
- trnP-UGG (5696576): tRNA Pro [K14232]
- trnW-CCA (5696577): tRNA Trp [K14235]
- trnY-GUA (5696565): tRNA Tyr [K14236]
